A KEGG organism pathway
Organism: Rhodovulum sp. P5 (Prokaryotes > Bacteria > Alphaproteobacteria > Rhodovulum)
The steps and any description are KEGG's general ones. This genome's genes are matched to them by orthology.

Reaction sequence 1 (genes listed for only part of it)
(1) Geranylgeranyl diphosphate => Prephytoene diphosphate. 2 Geranylgeranyl diphosphate <=> Diphosphate + Prephytoene diphosphate (R02065, EC 2.5.1.32). Catalysed by 15-cis-phytoene synthase: RGUI_0731, RGUI_1968.
(2) Prephytoene diphosphate => 15-cis-Phytoene. Prephytoene diphosphate <=> Diphosphate + 15-cis-Phytoene (R04218, EC 2.5.1.32). Catalysed by 15-cis-phytoene synthase: RGUI_0731, RGUI_1968.
(3) 15-cis-Phytoene => 15,9'-dicis-Phytofluene. Reaction R09653. No gene is listed for this step.
(4) 15,9'-dicis-Phytofluene => 9,15,9'-tricis-zeta-Carotene. Reaction R09654. No gene is listed for this step.
(5) 9,15,9'-tricis-zeta-Carotene => 9,9'-dicis-zeta-Carotene. Reaction R09655. No gene is listed for this step.
(6) 9,9'-dicis-zeta-Carotene => 7,9,9'-tricis-Neurosporene. Reaction R09656. No gene is listed for this step.
(7) 7,9,9'-tricis-Neurosporene => 7,9,7',9'-tetracis-Lycopene. Reaction R09658. No gene is listed for this step.
(8) 7,9,7',9'-tetracis-Lycopene => Lycopene. Reaction R07512. No gene is listed for this step.
(9) From the product of step 2: 15-cis-Phytoene => all-trans-Phytofluene. 15-cis-Phytoene + Acceptor <=> all-trans-Phytofluene + Reduced acceptor (R09692, EC 1.3.99.28, 1.3.99.29, 1.3.99.31). Catalysed by phytoene desaturase: RGUI_1969.
(10) all-trans-Phytofluene => all-trans-zeta-Carotene. all-trans-Phytofluene + Acceptor <=> all-trans-zeta-Carotene + Reduced acceptor (R04787, EC 1.3.99.28, 1.3.99.29, 1.3.99.31). Catalysed by phytoene desaturase: RGUI_1969.
(11) all-trans-zeta-Carotene => all-trans-Neurosporene. all-trans-zeta-Carotene + Reduced acceptor + Oxygen <=> all-trans-Neurosporene + 2 H2O + Acceptor (R04798, EC 1.3.99.26, 1.3.99.28, 1.3.99.31). Catalysed by phytoene desaturase: RGUI_1969.
(12) all-trans-Neurosporene => Lycopene. all-trans-Neurosporene + Reduced acceptor + Oxygen <=> Lycopene + Acceptor + 2 H2O (R04800, EC 1.3.99.26, 1.3.99.31). Catalysed by phytoene desaturase: RGUI_1969.

Reaction sequence 2
(1) Lycopene => 1-Hydroxy-1,2-dihydrolycopene. Lycopene + H2O <=> 1-Hydroxy-1,2-dihydrolycopene (R07519, EC 4.2.1.131). Catalysed by carotenoid 1,2-hydratase: RGUI_1966.
(2) 1-Hydroxy-1,2-dihydrolycopene => 3,4-Dehydrorhodopin. 1-Hydroxy-1,2-dihydrolycopene + Acceptor <=> 3,4-Dehydrorhodopin + Reduced acceptor (R07520, EC 1.3.99.27). Catalysed by 1-hydroxycarotenoid 3,4-desaturase: RGUI_1965.
(3) 3,4-Dehydrorhodopin => Anhydrorhodovibrin. 3,4-Dehydrorhodopin + S-Adenosyl-L-methionine <=> Anhydrorhodovibrin + S-Adenosyl-L-homocysteine (R07521, EC 2.1.1.210). Catalysed by demethylspheroidene O-methyltransferase: RGUI_1963.
(4) Anhydrorhodovibrin => Rhodovibrin. Anhydrorhodovibrin + H2O <=> Rhodovibrin (R07522, EC 4.2.1.131). Catalysed by carotenoid 1,2-hydratase: RGUI_1966.
(5) Rhodovibrin <=> Hydroxyspirilloxanthin (R07523, EC 1.3.99.27). Catalysed by 1-hydroxycarotenoid 3,4-desaturase: RGUI_1965.
(6) Hydroxyspirilloxanthin => Spirilloxanthin. Hydroxyspirilloxanthin + S-Adenosyl-L-methionine <=> Spirilloxanthin + S-Adenosyl-L-homocysteine (R07524, EC 2.1.1.210). Catalysed by demethylspheroidene O-methyltransferase: RGUI_1963.

Further reactions
- gamma-Carotene => 1'-Hydroxy-gamma-carotene. gamma-Carotene + H2O <=> 1'-Hydroxy-gamma-carotene (R07516, EC 4.2.1.131). Catalysed by carotenoid 1,2-hydratase: RGUI_1966.
- 1'-Hydroxy-1',2'-dihydro-beta,psi-caroten-4'-one => Thiothece-474. 1'-Hydroxy-1',2'-dihydro-beta,psi-caroten-4'-one + S-Adenosyl-L-methionine <=> Thiothece-474 + S-Adenosyl-L-homocysteine (R12753, EC 2.1.1.210). Catalysed by demethylspheroidene O-methyltransferase: RGUI_1963.
- Prephytoene diphosphate => 15-cis-Phytoene. Prephytoene diphosphate <=> all-trans-Phytoene + Diphosphate (R07270, EC 2.5.1.32). Catalysed by 15-cis-phytoene synthase: RGUI_0731, RGUI_1968.
- all-trans-Neurosporene => Chloroxanthin. all-trans-Neurosporene + H2O <=> Chloroxanthin (R07532, EC 4.2.1.131). Catalysed by carotenoid 1,2-hydratase: RGUI_1966.
- Chloroxanthin => 3,4-Dihydrospheroidene. Chloroxanthin + S-Adenosyl-L-methionine <=> 3,4-Dihydrospheroidene + S-Adenosyl-L-homocysteine (R07533, EC 2.1.1.210). Catalysed by demethylspheroidene O-methyltransferase: RGUI_1963.
- Chloroxanthin <=> Demethylspheroidene (R07534, EC 1.3.99.27). Catalysed by 1-hydroxycarotenoid 3,4-desaturase: RGUI_1965.
- Demethylspheroidene => Spheroidene. Demethylspheroidene + S-Adenosyl-L-methionine <=> Spheroidene + S-Adenosyl-L-homocysteine (R07535, EC 2.1.1.210). Catalysed by demethylspheroidene O-methyltransferase: RGUI_1963.
- Spheroidene => Hydroxyspheroidene. Spheroidene + H2O <=> Hydroxyspheroidene (R07536, EC 4.2.1.131). Catalysed by carotenoid 1,2-hydratase: RGUI_1966.
- Hydroxyspheroidene => Hydroxyspheroidenone. Hydroxyspheroidene + 2 Oxygen + 4 Reduced ferredoxin + 4 H+ <=> Hydroxyspheroidenone + 3 H2O + 4 Oxidized ferredoxin (R07538, EC 1.14.15.9). Catalysed by spheroidene monooxygenase: RGUI_1970.
- Spheroidene => Spheroidenone. Spheroidene + 2 Oxygen + 4 Reduced ferredoxin + 4 H+ <=> Spheroidenone + 3 H2O + 4 Oxidized ferredoxin (R07537, EC 1.14.15.9). Catalysed by spheroidene monooxygenase: RGUI_1970.
- Spheroidenone => Hydroxyspheroidenone. Spheroidenone + H2O <=> Hydroxyspheroidenone (R07539, EC 4.2.1.131). Catalysed by carotenoid 1,2-hydratase: RGUI_1966.
- 1-Hydroxy-1,2-dihydrolycopene => 3,4-Dihydroanhydrorhodovibrin. 1-Hydroxy-1,2-dihydrolycopene + S-Adenosyl-L-methionine <=> 3,4-Dihydroanhydrorhodovibrin + S-Adenosyl-L-homocysteine (R07527, EC 2.1.1.210). Catalysed by demethylspheroidene O-methyltransferase: RGUI_1963.
- 3,4-Dihydroanhydrorhodovibrin => 3',4'-Dihydrorhodovibrin. 3,4-Dihydroanhydrorhodovibrin + H2O <=> 3',4'-Dihydrorhodovibrin (R07528, EC 4.2.1.131). Catalysed by carotenoid 1,2-hydratase: RGUI_1966.
- 3',4'-Dihydrorhodovibrin => 3,4,3',4'-Tetrahydrospirilloxanthin. 3',4'-Dihydrorhodovibrin + S-Adenosyl-L-methionine <=> 3,4,3',4'-Tetrahydrospirilloxanthin + S-Adenosyl-L-homocysteine (R07529, EC 2.1.1.210). Catalysed by demethylspheroidene O-methyltransferase: RGUI_1963.
- Spirilloxanthin => 2-Ketospirilloxanthin. Spirilloxanthin + 2 Oxygen + 4 Reduced ferredoxin + 4 H+ <=> 2-Ketospirilloxanthin + 3 H2O + 4 Oxidized ferredoxin (R07525, EC 1.14.15.9). Catalysed by spheroidene monooxygenase: RGUI_1970.
- 2-Ketospirilloxanthin => 2,2'-Diketospirilloxanthin. 2-Ketospirilloxanthin + 2 Oxygen + 4 Reduced ferredoxin + 4 H+ <=> 2,2'-Diketospirilloxanthin + 3 H2O + 4 Oxidized ferredoxin (R07526, EC 1.14.15.9). Catalysed by spheroidene monooxygenase: RGUI_1970.
- Chlorobactene => Hydroxychlorobactene. Chlorobactene + H2O <=> Hydroxychlorobactene (R07543, EC 4.2.1.131). Catalysed by carotenoid 1,2-hydratase: RGUI_1966.
- 1'-Hydroxy-gamma-carotene <=> 1'-Hydroxytorulene (R07517, EC 1.14.99.-). Catalysed by 1-hydroxycarotenoid 3,4-desaturase: RGUI_1965.

Name of this pathway: Carotenoid biosynthesis - Rhodovulum sp. P5
KEGG pathway rhc00906
Class: Metabolism > Metabolism of terpenoids and polyketides

Modules complete in this genome
- Lycopene biosynthesis, geranylgeranyl-PP => lycopene (M00097)
- Spirilloxanthin biosynthesis, bacteria, lycopene => spirilloxanthin (M01039)
